Pathway: D-Amino acid metabolism - Hoskinsella hominis
KEGG pathway ehn00470
Organism: Hoskinsella hominis (Prokaryotes > Bacteria > other Bacillota > Hoskinsella)
Derived from the reference map by orthology, which does not show that the pathway is active here.
Class: Metabolism > Metabolism of other amino acids

## Reactions
- L-Alanine <=> D-Alanine (R00401, EC 5.1.1.1). Catalysed by alanine racemase: alr (H9Q80_01505).
- L-Glutamate <=> D-Glutamate (R00260, EC 5.1.1.3). Catalysed by glutamate racemase: murI (H9Q80_11130).
- meso-2,6-Diaminoheptanedioate => L-Lysine. meso-2,6-Diaminoheptanedioate <=> L-Lysine + CO2 (R00451, EC 4.1.1.20). Catalysed by diaminopimelate decarboxylase: lysA (H9Q80_08400).
